L-leucine biosynthesis in Roseiconus nitratireducens

Class: Amino-acid biosynthesis. Proteins placed by automatic annotation (unreviewed entries).

Sub-pathway: L-leucine from 3-methyl-2-oxobutanoate
Step 1 of 4: 2-isopropylmalate synthase (EC 2.3.3.13). Genes: leuA (FYK55_08760, A0A5M6DD73)
  3-methyl-2-oxobutanoate + acetyl-CoA + H2O = (2S)-2-isopropylmalate + CoA + H(+) [RHEA:21524]
Step 2 of 4: 3-isopropylmalate dehydratase (EC 4.2.1.33). Genes: leuD (FYK55_04780, A0A5M6DFD7), leuC (FYK55_04785, A0A5M6DJ28)
  (2R,3S)-3-isopropylmalate = (2S)-2-isopropylmalate [RHEA:32287]
Step 3 of 4: 3-isopropylmalate dehydrogenase (EC 1.1.1.85). Genes: leuB (FYK55_10310, A0A5M6D7U6)
  (2R,3S)-3-isopropylmalate + NAD(+) = 4-methyl-2-oxopentanoate + CO2 + NADH [RHEA:32271]
Step 4 of 4: branched-chain-amino-acid transaminase (EC 2.6.1.42). Genes: ilvE (FYK55_03305, A0A5M6DEY5)
  L-isoleucine + 2-oxoglutarate = (S)-3-methyl-2-oxopentanoate + L-glutamate [RHEA:24801]
  L-valine + 2-oxoglutarate = 3-methyl-2-oxobutanoate + L-glutamate [RHEA:24813]
  L-leucine + 2-oxoglutarate = 4-methyl-2-oxopentanoate + L-glutamate [RHEA:18321]
